# DNA damage response > nonhomologous end-joining (NHEJ) repair

Organism: Tarenaya hassleriana
Source: MapMan bin assignment (PLAZA 5.0)

DNA damage response > nonhomologous end-joining (NHEJ) repair > Ku70-Ku80 helicase complex (2):
- THA.LOC104812308
- THA.LOC104817247

DNA damage response > nonhomologous end-joining (NHEJ) repair > KU-helicase-associated DNA exonuclease (WEX) (1):
- THA.LOC104804799

DNA damage response > nonhomologous end-joining (NHEJ) repair > LIG4-XRCC4 ligase complex (2):
- THA.LOC104808600
- THA.LOC104817773

DNA damage response > nonhomologous end-joining (NHEJ) repair > protein ADP-ribosyltransferase (PARP3) (1):
- THA.LOC104799546

DNA damage response > nonhomologous end-joining (NHEJ) repair > DNA ligase (LIG6) (1):
THA.LOC104805591

Identifier: 14.4
Parent bin: DNA damage response
Child terms with annotated genes: DNA damage response > nonhomologous end-joining (NHEJ) repair > Ku70-Ku80 helicase complex (2); DNA damage response > nonhomologous end-joining (NHEJ) repair > KU-helicase-associated DNA exonuclease (WEX) (1); DNA damage response > nonhomologous end-joining (NHEJ) repair > LIG4-XRCC4 ligase complex (2); DNA damage response > nonhomologous end-joining (NHEJ) repair > protein ADP-ribosyltransferase (PARP3) (1); DNA damage response > nonhomologous end-joining (NHEJ) repair > DNA ligase (LIG6) (1)
